Organism: Pangasianodon hypophthalmus. Proteins placed by automatic annotation (unreviewed entries).

Member: hyaluronan synthase (EC 2.4.1.212). Genes: PHYPO_G00007810 (A0A5N5Q4R9)
  [hyaluronan](n) + UDP-N-acetyl-alpha-D-glucosamine = N-acetyl-beta-D-glucosaminyl-(1->4)-[hyaluronan](n) + UDP + H(+) [RHEA:20465]
  N-acetyl-beta-D-glucosaminyl-(1->4)-[hyaluronan](n) + UDP-alpha-D-glucuronate = [hyaluronan](n+1) + UDP + H(+) [RHEA:12528]

Pathway: hyaluronan biosynthesis (glycan biosynthesis) in Pangasianodon hypophthalmus.
